docosahexaenoate biosynthesis IV (4-desaturase, mammals) in Desmarestia herbacea
Subsystem of 16bestgem Desmarestia herbacea MALE, a genome-scale metabolic model of Desmarestia herbacea. It holds 3 reactions and 7 genes.

1. RXN-13443
   (5Z,8Z,11Z,14Z,17Z)-3-oxodocosapentaenoyl-CoA + NAD(P)H + H+ → (3R,5Z,8Z,11Z,14Z,17Z)-3-hydroxydocosapentaenoyl-CoA + NAD(P)+  (cytosol)
   Genes: (D_herbacea_M_contig208_5427_1) or (D_herbacea_M_contig52_12236_1)

2. RXN-13444
   (3R,5Z,8Z,11Z,14Z,17Z)-3-hydroxydocosapentaenoyl-CoA → H2O + (2E,7Z,10Z,13Z,16Z,19Z)-docosahexaenoyl-CoA  (cytosol)
   Genes: (D_herbacea_M_contig508_12056_1) or (D_herbacea_M_contig10_318_1) or (D_herbacea_M_contig99_16206_1)

3. RXN-13445
   (2E,7Z,10Z,13Z,16Z,19Z)-docosahexaenoyl-CoA + a reduced two electron carrier → (7Z,10Z,13Z,16Z,19Z)-docosapentaenoyl-CoA + an oxidized electron carrier  (cytosol)
   Genes: (D_herbacea_M_contig282_7684_1) or (D_herbacea_M_contig349_9166_1)

Genes: D_herbacea_M_contig208_5427_1, D_herbacea_M_contig52_12236_1, D_herbacea_M_contig508_12056_1, D_herbacea_M_contig10_318_1, D_herbacea_M_contig99_16206_1, D_herbacea_M_contig282_7684_1, D_herbacea_M_contig349_9166_1